Organism: Passerina amoena. Proteins placed by automatic annotation (unreviewed entries).

Sub-pathway: glutathione from L-cysteine and L-glutamate
Step 1 of 2: glutamate--cysteine ligase (EC 6.3.2.2). Genes: Gclc (PASAMO_R13903, A0A852DF61)
  L-cysteine + L-glutamate + ATP = gamma-L-glutamyl-L-cysteine + ADP + phosphate + H(+) [RHEA:13285]
Step 2 of 2: glutathione synthase (EC 6.3.2.3). Genes: Gss (PASAMO_R09274, A0A852CVI0)
  gamma-L-glutamyl-L-cysteine + glycine + ATP = glutathione + ADP + phosphate + H(+) [RHEA:13557]
  gamma-L-glutamyl-(2S)-2-aminobutanoate + glycine + ATP = ophthalmate + ADP + phosphate + H(+) [RHEA:72075]

Not placed at a step:
Other members. Genes: Gclm (PASAMO_R09238, A0A852D156)

Pathway: glutathione biosynthesis (sulfur metabolism) in Passerina amoena.
